Sulfur relay system - Defluviicoccus sp. SSA4
KEGG pathway dex04122
Organism: Defluviicoccus sp. SSA4 (Prokaryotes > Bacteria > Alphaproteobacteria > Defluviicoccus)
The steps and any description are KEGG's general ones. This genome's genes are matched to them by orthology.
Class: Genetic Information Processing > Folding, sorting and degradation

Interactions and regulation (reference wiring, genes placed by orthology)
Key: -> activation, -| inhibition, => induced expression, =| repressed expression, --- binding, -+- dissociation, ..> indirect effect, -/- lost interaction, ... state change.
HWD60_09415 [iscS] -> HWD60_16775 [tusA]
moaD/HWD60_02535 [moaD] --- moeB
moaD/HWD60_02535 [moaD] -> HWD60_09160 [MOCS2B]
HWD60_09415 [iscS] -> moeB

Genes
HWD60_09415: IscS subfamily cysteine desulfurase [K04487; EC 2.8.1.7]
HWD60_16775: sulfurtransferase TusA family protein [K04085; EC 2.8.1.-]
mnmA (HWD60_05295): tRNA 2-thiouridine(34) synthase MnmA [K00566; EC 2.8.1.13]
HWD60_09160: molybdenum cofactor biosynthesis protein MoaE [K03635; EC 2.8.1.12]
moaA (HWD60_04155): GTP 3',8-cyclase MoaA [K03639; EC 4.1.99.22]
HWD60_02535: MoaD/ThiS family protein [K03636]
moaD (HWD60_09165): molybdopterin converting factor subunit 1 [K03636]
moeB (HWD60_13850): molybdopterin-synthase adenylyltransferase MoeB [K21029; EC 2.7.7.80]
moaB (HWD60_14305): molybdenum cofactor biosynthesis protein B [K03638; EC 2.7.7.75]
